Pyruvate fermentation to lactate in Delphinapterus leucas

Class: Fermentation. Proteins placed by automatic annotation (unreviewed entries).

Sub-pathway: (S)-lactate from pyruvate
Step 1 of 1: L-lactate dehydrogenase (EC 1.1.1.27). Genes: LOC111167379 (A0A2Y9M9U9), LDHB (A0A2Y9NH97), LOC111179857 (A0A2Y9NWW8)
  (S)-lactate + NAD(+) = pyruvate + NADH + H(+) [RHEA:23444]
